Glycolysis in Sphingobium subterraneum

Class: Carbohydrate degradation. Proteins placed by automatic annotation (unreviewed entries).

Sub-pathway: D-glyceraldehyde 3-phosphate and glycerone phosphate from D-glucose
Step 2 of 4: glucose-6-phosphate isomerase (EC 5.3.1.9). Genes: pgi (FHS92_000981, A0A841IY11), tal (FHS92_003383, A0A841J344)
  alpha-D-glucose 6-phosphate = beta-D-fructose 6-phosphate [RHEA:11816]

Sub-pathway: D-glyceraldehyde 3-phosphate from glycerone phosphate
Step 1 of 1: triose-phosphate isomerase (EC 5.3.1.1). Genes: tpiA (FHS92_000332, A0A841J1V2)
  D-glyceraldehyde 3-phosphate = dihydroxyacetone phosphate [RHEA:18585]

Sub-pathway: pyruvate from D-glyceraldehyde 3-phosphate
Step 2 of 5: phosphoglycerate kinase (EC 2.7.2.3). Genes: pgk (FHS92_000380, A0A841IVH4)
  (2R)-3-phosphoglycerate + ATP = (2R)-3-phospho-glyceroyl phosphate + ADP [RHEA:14801]
Step 3 of 5: phosphoglycerate mutase (2,3-diphosphoglycerate-dependent) (EC 5.4.2.11); phosphoglycerate mutase (2,3-diphosphoglycerate-independent) (EC 5.4.2.12). Genes: gpmA (FHS92_001902, A0A841IZT1)
  (2R)-2-phosphoglycerate = (2R)-3-phosphoglycerate [RHEA:15901]
Step 4 of 5: phosphopyruvate hydratase (EC 4.2.1.11). Genes: eno (FHS92_000175, A0A841J1Q6)
  (2R)-2-phosphoglycerate = phosphoenolpyruvate + H2O [RHEA:10164]
Step 5 of 5: pyruvate kinase (EC 2.7.1.40). Genes: FHS92_001890 (A0A841J7J7)
  pyruvate + ATP = phosphoenolpyruvate + ADP + H(+) [RHEA:18157]

Not placed at a step:
Other members. Genes: FHS92_000379 (A0A841IWZ8)
